A KEGG organism pathway
Organism: Sandaracinobacteroides saxicola (Prokaryotes > Bacteria > Alphaproteobacteria > Sandaracinobacteroides)
Genes are placed on KEGG's reference pathway by orthology. The organism may not use every step.

## Reaction sequence 1
1. L-Glutamate => L-Glutamyl 5-phosphate. ATP + L-Glutamate <=> ADP + L-Glutamyl 5-phosphate (R00239, EC 2.7.2.11). Catalysed by glutamate 5-kinase: H3309_16600.
2. L-Glutamyl 5-phosphate => L-Glutamate 5-semialdehyde. L-Glutamate 5-semialdehyde + Orthophosphate + NADP+ <=> L-Glutamyl 5-phosphate + NADPH + H+ (R03313, EC 1.2.1.41). Catalysed by glutamate-5-semialdehyde dehydrogenase: H3309_16590.
3. L-Glutamate 5-semialdehyde <=> (S)-1-Pyrroline-5-carboxylate. L-Glutamate 5-semialdehyde <=> (S)-1-Pyrroline-5-carboxylate + H2O (R03314). Non-enzymatic.
4. (S)-1-Pyrroline-5-carboxylate <=> L-Proline. L-Proline + NADP+ <=> (S)-1-Pyrroline-5-carboxylate + NADPH + H+ (R01251, EC 1.5.1.2). Catalysed by pyrroline-5-carboxylate reductase: H3309_05685.

## Reaction sequence 2
1. L-Proline => (S)-1-Pyrroline-5-carboxylate. L-Proline + Quinone <=> (S)-1-Pyrroline-5-carboxylate + Hydroquinone (R01253, EC 1.5.5.2). Catalysed by RHH-type transcriptional regulator, proline utilization regulon repressor / proline dehydrogenase / delta 1-pyrroline-5-carboxylate dehydrogenase: putA (H3309_05380).
2. (S)-1-Pyrroline-5-carboxylate <=> L-Glutamate 5-semialdehyde. L-Glutamate 5-semialdehyde <=> (S)-1-Pyrroline-5-carboxylate + H2O (R03314). Non-enzymatic.
3. L-Glutamate 5-semialdehyde => L-Glutamate. L-Glutamate 5-semialdehyde + NADP+ + H2O <=> L-Glutamate + NADPH + H+ (R13148, EC 1.2.1.88). Catalysed by RHH-type transcriptional regulator, proline utilization regulon repressor / proline dehydrogenase / delta 1-pyrroline-5-carboxylate dehydrogenase: putA.

## Reaction sequence 3 (genes listed for only part of it)
1. L-Arginine => N2-Succinyl-L-arginine. Succinyl-CoA + L-Arginine <=> CoA + N2-Succinyl-L-arginine (R00832, EC 2.3.1.109). Catalysed by arginine N-succinyltransferase: H3309_03355, H3309_10835.
2. N2-Succinyl-L-arginine => N2-Succinyl-L-ornithine. N2-Succinyl-L-arginine + 2 H2O <=> N2-Succinyl-L-ornithine + CO2 + 2 Ammonia (R04189, EC 3.5.3.23). Catalysed by succinylarginine dihydrolase: H3309_03345.
3. N2-Succinyl-L-ornithine => N-Succinyl-L-glutamate 5-semialdehyde. Reaction R04217. No gene is listed for this step.
4. N-Succinyl-L-glutamate 5-semialdehyde => N-Succinyl-L-glutamate. N-Succinyl-L-glutamate 5-semialdehyde + NAD+ + H2O <=> N-Succinyl-L-glutamate + NADH + H+ (R05049, EC 1.2.1.71). Catalysed by succinylglutamic semialdehyde dehydrogenase: astD (H3309_03350).
5. N-Succinyl-L-glutamate => L-Glutamate. Reaction R00411. No gene is listed for this step.

## Reaction sequence 4 (genes listed for only part of it)
1. Putrescine => N-Acetylputrescine. Reaction R01156. No gene is listed for this step.
2. N-Acetylputrescine => N4-Acetylaminobutanal. N-Acetylputrescine + H2O + Oxygen <=> N4-Acetylaminobutanal + Ammonia + Hydrogen peroxide (R04025, EC 1.4.3.4). Catalysed by monoamine oxidase: H3309_02750.
3. N4-Acetylaminobutanal => 4-Acetamidobutanoate. N4-Acetylaminobutanal + NAD+ + H2O <=> 4-Acetamidobutanoate + NADH + H+ (R05050, EC 1.2.1.3). Catalysed by aldehyde dehydrogenase (NAD+): H3309_11305.
4. 4-Acetamidobutanoate => 4-Aminobutanoate. Reaction R01987. No gene is listed for this step.

## Further reactions
(S)-1-Pyrroline-5-carboxylate <=> L-Proline. L-Proline + NAD+ <=> (S)-1-Pyrroline-5-carboxylate + NADH + H+ (R01248, EC 1.5.1.2). Catalysed by pyrroline-5-carboxylate reductase: H3309_05685.
L-Ornithine => Putrescine. L-Ornithine <=> Putrescine + CO2 (R00670, EC 4.1.1.17). Catalysed by ornithine decarboxylase: H3309_11255.
N(omega)-Hydroxyarginine => Nitric oxide. 2 N(omega)-Hydroxyarginine + Reduced flavodoxin + 2 Oxygen <=> 2 L-Citrulline + 2 Nitric oxide + Oxidized flavodoxin + 2 H2O (R11713, EC 1.14.14.47). Catalysed by nitric-oxide synthase, bacterial: H3309_08495.
4-Guanidinobutanamide => 4-Guanidinobutanoate. 4-Guanidinobutanamide + H2O <=> 4-Guanidinobutanoate + Ammonia (R03180, EC 3.5.1.4). Catalysed by amidase: H3309_04370, H3309_11585.
L-Arginine => 5-Guanidino-2-oxopentanoate. L-Arginine + Pyruvate <=> 5-Guanidino-2-oxopentanoate + L-Alanine (R08197, EC 2.6.1.84). Catalysed by arginine:pyruvate transaminase: H3309_02615.
L-Arginine => N(omega)-Hydroxyarginine. 2 L-Arginine + 2 Reduced flavodoxin + 2 Oxygen <=> 2 N(omega)-Hydroxyarginine + 2 Oxidized flavodoxin + 2 H2O (R11712, EC 1.14.14.47). Catalysed by nitric-oxide synthase, bacterial: H3309_08495.
Agmatine => N-Carbamoylputrescine. Agmatine + H2O <=> N-Carbamoylputrescine + Ammonia (R01416, EC 3.5.3.12). Catalysed by agmatine deiminase: H3309_05500.
N-Carbamoylputrescine => Putrescine. N-Carbamoylputrescine + H2O <=> Putrescine + CO2 + Ammonia (R01152, EC 3.5.1.53). Catalysed by N-carbamoylputrescine amidase: aguB (H3309_05495).
4-Aminobutyraldehyde => 4-Aminobutanoate. 4-Aminobutyraldehyde + NADP+ + H2O <=> 4-Aminobutanoate + NADPH + H+ (R01986, EC 1.2.1.3). Catalysed by aldehyde dehydrogenase (NAD+): H3309_11305.
4-Aminobutyraldehyde => 4-Aminobutanoate. 4-Aminobutyraldehyde + NAD+ + H2O <=> 4-Aminobutanoate + NADH + H+ (R02549, EC 1.2.1.3). Catalysed by aldehyde dehydrogenase (NAD+): H3309_11305.
N-Methylhydantoin <=> N-Carbamoylsarcosine. ATP + N-Methylhydantoin + 2 H2O <=> ADP + Orthophosphate + N-Carbamoylsarcosine (R03187, EC 3.5.2.14). Catalysed by N-methylhydantoinase A: H3309_04690, H3309_09660; N-methylhydantoinase B: H3309_04685, H3309_09675.
L-Glutamate 5-semialdehyde => L-Glutamate. L-Glutamate 5-semialdehyde + NAD+ + H2O <=> L-Glutamate + NADH + H+ (R00245, EC 1.2.1.88). Catalysed by RHH-type transcriptional regulator, proline utilization regulon repressor / proline dehydrogenase / delta 1-pyrroline-5-carboxylate dehydrogenase: putA.
(S)-1-Pyrroline-5-carboxylate => L-Glutamate. (S)-1-Pyrroline-5-carboxylate + NAD+ + 2 H2O <=> L-Glutamate + NADH + H+ (R00707, EC 1.2.1.88). Catalysed by RHH-type transcriptional regulator, proline utilization regulon repressor / proline dehydrogenase / delta 1-pyrroline-5-carboxylate dehydrogenase: putA.
L-1-Pyrroline-3-hydroxy-5-carboxylate => Hydroxyproline. Hydroxyproline + NAD+ <=> L-1-Pyrroline-3-hydroxy-5-carboxylate + NADH + H+ (R03291, EC 1.5.1.2). Catalysed by pyrroline-5-carboxylate reductase: H3309_05685.
L-1-Pyrroline-3-hydroxy-5-carboxylate => Hydroxyproline. Hydroxyproline + NADP+ <=> L-1-Pyrroline-3-hydroxy-5-carboxylate + NADPH + H+ (R03293, EC 1.5.1.2). Catalysed by pyrroline-5-carboxylate reductase: H3309_05685.
L-4-Hydroxyglutamate semialdehyde => L-erythro-4-Hydroxyglutamate. L-erythro-4-Hydroxyglutamate + NADH + H+ <=> L-4-Hydroxyglutamate semialdehyde + NAD+ + H2O (R05051, EC 1.2.1.88). Catalysed by RHH-type transcriptional regulator, proline utilization regulon repressor / proline dehydrogenase / delta 1-pyrroline-5-carboxylate dehydrogenase: putA.
L-erythro-4-Hydroxyglutamate => (4R)-4-Hydroxy-2-oxoglutarate. L-erythro-4-Hydroxyglutamate + 2-Oxoglutarate <=> (4R)-4-Hydroxy-2-oxoglutarate + L-Glutamate (R05052, EC 2.6.1.1). Catalysed by aspartate aminotransferase: H3309_01115.
L-erythro-4-Hydroxyglutamate => (4R)-4-Hydroxy-2-oxoglutarate. D-Aspartate + (4R)-4-Hydroxy-2-oxoglutarate <=> Oxaloacetate + L-erythro-4-Hydroxyglutamate (R05053, EC 2.6.1.21). Catalysed by D-alanine transaminase: H3309_02210.
L-1-Pyrroline-3-hydroxy-5-carboxylate => L-erythro-4-Hydroxyglutamate. L-1-Pyrroline-3-hydroxy-5-carboxylate + NAD+ + 2 H2O <=> L-erythro-4-Hydroxyglutamate + NADH + H+ (R04444, EC 1.2.1.88). Catalysed by RHH-type transcriptional regulator, proline utilization regulon repressor / proline dehydrogenase / delta 1-pyrroline-5-carboxylate dehydrogenase: putA.
L-1-Pyrroline-3-hydroxy-5-carboxylate => L-erythro-4-Hydroxyglutamate. L-1-Pyrroline-3-hydroxy-5-carboxylate + NADP+ + 2 H2O <=> L-erythro-4-Hydroxyglutamate + NADPH + H+ (R04445, EC 1.2.1.88). Catalysed by RHH-type transcriptional regulator, proline utilization regulon repressor / proline dehydrogenase / delta 1-pyrroline-5-carboxylate dehydrogenase: putA.
Peptide => L-Proline. Peptide + H2O <=> L-Proline + Peptide (R00135, EC 3.4.11.5). Catalysed by proline iminopeptidase: pip (H3309_04715), H3309_14905.

This pathway is Arginine and proline metabolism - Sandaracinobacteroides saxicola.
KEGG pathway sand00330
Class: Metabolism > Amino acid metabolism

## Modules complete in this genome
Proline biosynthesis, glutamate => proline (M00015)
Proline degradation, proline => glutamate (M00970)
